Hydrogen sulfide biosynthesis in Jeotgalibacillus malaysiensis

Class: Sulfur metabolism. Proteins placed by automatic annotation (unreviewed entries).

Sub-pathway: sulfite from sulfate
Step 1 of 3: sulfate adenylyltransferase (EC 2.7.7.4); adenylyl-sulfate kinase (EC 2.7.1.25). Genes: cysC (JMA_24720, A0A0B5AUU1)
  sulfate + ATP + H(+) = adenosine 5'-phosphosulfate + diphosphate [RHEA:18133]
  adenosine 5'-phosphosulfate + ATP = 3'-phosphoadenylyl sulfate + ADP + H(+) [RHEA:24152]

Sub-pathway: hydrogen sulfide from sulfite (NADPH route)
Step 1 of 1: assimilatory sulfite reductase (NADPH) (EC 1.8.1.2). Genes: cysI (JMA_24740, A0A0B5ANT0)
  hydrogen sulfide + 3 NADP(+) + 3 H2O = sulfite + 3 NADPH + 4 H(+) [RHEA:13801]
